# Protein homeostasis > ubiquitin-proteasome system > 26S proteasome > 20S core particle > beta-type components > component beta type-2

Organism: Spirodela polyrhiza
Source: MapMan bin assignment (MapMan store resource 545)

Genes assigned to this bin (2):
- spipo0g0178200
- spipo24g0027500

Identifier: 19.2.5.1.2.2
Parent bin: Protein homeostasis > ubiquitin-proteasome system > 26S proteasome > 20S core particle > beta-type components
